Organism: Sander lucioperca. Proteins placed by automatic annotation (unreviewed entries).

Sub-pathway: S-adenosyl-L-methionine from L-methionine
Step 1 of 1: methionine adenosyltransferase (EC 2.5.1.6). Genes: mat2al (A0A8C9X8K3), LOC116060942 (A0A8C9X9Y6), mat2ab (A0A8C9XXG5), mat2aa (A0A8C9ZXY6), mat1a (A0A8D0A4M6)
  L-methionine + ATP + H2O = S-adenosyl-L-methionine + phosphate + diphosphate [RHEA:21080]

Not placed at a step:
Other members. Genes: mat2b (A0A8C9ZPV0)

Pathway: S-adenosyl-L-methionine biosynthesis (amino-acid biosynthesis) in Sander lucioperca.
